Purine metabolism in uncultured Gardnerella sp.
Subsystem of 293424.9 (emmamglass/bacterialvaginosis_interactions), a genome-scale metabolic model of uncultured Gardnerella sp.. It holds 62 reactions and 49 genes.
The model file names no subsystems; reactions are grouped by the subsystem or pathway that their identifiers have in BiGG, VMH, KEGG or MetaCyc, so a group may be only a fragment of its pathway.
Identifiers like gva:HMPREF0424_0704 are KEGG genes, often of other species, which seem to stand in for this genome's matching genes.

1. Gtp Diphosphokinase (rxn33193_c), EC 2.7.6.5
   ATP + GTP <-> Guanosine 5'-triphosphate,3'-diphosphate + AMP + 2 H+  (cytosol)
   Genes: gva:HMPREF0424_0704 or gva:HMPREF0424_1091

2. Guanosine-5'-Triphosphate,3'-Diphosphate Pyrophosphatase (rxn33412_c), EC 3.6.1.11, 3.6.1.40
   H2O + Guanosine 5'-triphosphate,3'-diphosphate -> Phosphate + H+ + Guanosine 3',5'-bis(diphosphate)  (cytosol)
   Genes: gva:HMPREF0424_0667

3. Guanosine-3',5'-bis(diphosphate) 3'-pyrophosphohydrolase (rxn33062_c), EC 3.1.7.2
   Guanosine 3',5'-bis(diphosphate) + H2O -> GDP + PPi  (cytosol)
   Genes: gva:HMPREF0424_0704

4. Amp Phosphoribohydrolase (rxn15018_c), EC 3.2.2.4
   H2O + AMP <-> alpha-D-Ribose 5-phosphate + Adenine  (cytosol)
   Genes: xpo:XPG1_2741

5. ADENPRIBOSYLTRAN-RXN (rxn38024_c), EC 2.4.2.7, 2.4.2.8
   PRPP + Adenine -> PPi + AMP + H+  (cytosol)
   Genes: gva:HMPREF0424_0834 or syf:Synpcc7942_2454 or gva:HMPREF0424_1133

6. N-Ribosyladenine Ribohydrolase (rxn37586_c), EC 3.2.2.1, 3.2.2.7
   Adenosine + H2O <-> Adenine + beta-D-Ribofuranose  (cytosol)
   Genes: gvg:HMPREF0421_21146

7. Inosinase (rxn37600_c), EC 3.2.2.1, 3.2.2.2
   Inosine + H2O <-> HYXN + beta-D-Ribofuranose  (cytosol)
   Genes: gvg:HMPREF0421_21146

8. Hypoxanthine Phosphoribosyltransferase (rxn32969_c), EC 2.4.2.8
   PRPP + HYXN -> PPi + H+ + IMP  (cytosol)
   Genes: gva:HMPREF0424_1133

9. ADENYLOSUCCINATE-SYNTHASE-RXN (rxn27686_c), EC 6.3.4.4
   GTP + L-Aspartate + IMP -> Adenylosuccinate + Phosphate + GDP + 2 H+  (cytosol)
   Genes: gva:HMPREF0424_0115

10. 6-N-(1,2-dicarboxyethyl)AMP AMP-lyase (rxn27708_c), EC 4.3.2.2
   Adenylosuccinate <-> AMP + Fumarate  (cytosol)
   Genes: gva:HMPREF0424_0707

11. 6-N-(1,2-Dicarboxyethyl)Amp Amp-Lyase (rxn35698_c), EC 4.3.2.2
   SAICAR <-> Fumarate + AICAR  (cytosol)
   Genes: gva:HMPREF0424_0707

12. 10-Formyltetrahydrofolate:5'-phosphoribosyl-5-amino-4- (rxn27692_c), EC 2.1.2.3
   10-Formyltetrahydrofolate + AICAR <-> Tetrahydrofolate + FAICAR  (cytosol)
   Genes: gva:HMPREF0424_0832

13. Phosphoribosylglycinamide Formyltransferase (rxn32750_c), EC 2.1.2.2
   10-Formyltetrahydrofolate + GAR <-> H+ + Tetrahydrofolate + N-Formyl-GAR  (cytosol)
   Genes: gva:HMPREF0424_1029

14. Phosphoribosylformylglycinamidine Synthase (rxn32174_c), EC 6.3.5.3
   H2O + ATP + L-Glutamine + N-Formyl-GAR -> ADP + Phosphate + L-Glutamate + 5'-Phosphoribosylformylglycinamidine + H+  (cytosol)
   Genes: gva:HMPREF0424_1031

15. Phosphoribosylformylglycinamidine Cyclo-Ligase (rxn32851_c), EC 6.3.3.1
   ATP + 5'-Phosphoribosylformylglycinamidine <-> AIR + ADP + Phosphate + H+  (cytosol)
   Genes: gva:HMPREF0424_1033 or erm:EYR00_11420

16. 5-Amino-1-(5-Phospho-D-Ribosyl)Imidazole:Carbon-Dioxide Ligase (Adp-Forming) (rxn05114_c), EC 6.3.4.18
   ATP + H2CO3 + AIR -> 5-phosphoribosyl-5-carboxyaminoimidazole + ADP + Phosphate + 2 H+  (cytosol)
   Genes: gva:HMPREF0424_1039

17. IMP 1,2-hydrolase (decyclizing) (rxn30710_c), EC 2.1.2.3, 3.5.4.10
   FAICAR -> IMP + H2O  (cytosol)
   Genes: gva:HMPREF0424_0832

18. 5'-AMP nucleotidase (rxn30907_c), EC 3.1.3.5, 3.1.3.99
   H2O + IMP <-> Phosphate + Inosine  (cytosol)
   Genes: bana:BARAN1_0251

19. IMP dehydrogenase (rxn27944_c), EC 1.1.1.205
   H2O + NAD + IMP <-> NADH + H+ + XMP  (cytosol)
   Genes: gva:HMPREF0424_1082 or gva:HMPREF0424_0814

20. Gmp Synthetase (rxn27919_c), EC 6.3.4.1, 6.3.5.2
   XMP + ATP + NH3 -> PPi + AMP + 3 H+ + GMP  (cytosol)
   Genes: gva:HMPREF0424_0626

21. Guanylate Kinase (rxn32176_c), EC 2.7.4.8
   GMP + ATP + H+ <-> ADP + GDP  (cytosol)
   Genes: gva:HMPREF0424_0915

22. 5'-AMP nucleotidase (rxn30908_c), EC 3.1.3.5
   H2O + GMP <-> Phosphate + Guanosine  (cytosol)
   Genes: bana:BARAN1_0251

23. Guanosine ribohydrolase (rxn15229_c), EC 3.2.2.1
   Guanosine + H2O <-> Guanine + beta-D-Ribofuranose  (cytosol)
   Genes: gvg:HMPREF0421_21146

24. Diphosphate 5-Phospho-Alpha-D-Ribosyltransferase (rxn32386_c), EC 2.4.2.22, 2.4.2.7, 2.4.2.8
   Guanine + PRPP -> PPi + H+ + GMP  (cytosol)
   Genes: gva:HMPREF0424_0834 or syf:Synpcc7942_2454 or gva:HMPREF0424_0364 or gva:HMPREF0424_1133

25. GMP synthase (rxn38134_c), EC 6.3.5.2
   H2O + ATP + L-Glutamine + XMP -> PPi + AMP + L-Glutamate + 3 H+ + GMP  (cytosol)
   Genes: gva:HMPREF0424_0626

26. Xanthosine 5'-Phosphate Phosphohydrolase (rxn33762_c), EC 3.1.3.5
   H2O + XMP -> Phosphate + Xanthosine  (cytosol)
   Genes: bana:BARAN1_0251

27. RXN0-363 (rxn32246_c), EC 3.2.2.1, 3.2.2.8
   Xanthosine + H2O <-> XAN + D-Ribose  (cytosol)
   Genes: gvg:HMPREF0421_21146

28. Xmp:Pyrophosphate Phosphoribosyltransferase (rxn33365_c), EC 2.4.2.22, 2.4.2.8
   PRPP + XAN -> PPi + H+ + XMP  (cytosol)
   Genes: gva:HMPREF0424_0364 or gva:HMPREF0424_1133

29. 5-carboxyamino-1-(5-phospho-D-ribosyl)imidazole carboxymutase (rxn05115_c), EC 5.4.99.18
   5'-Phosphoribosyl-4-carboxy-5-aminoimidazole -> 5-phosphoribosyl-5-carboxyaminoimidazole + H+  (cytosol)
   Genes: gva:HMPREF0424_1038

30. 1-(5'-Phosphoribosyl)-5-Amino-4-Imidazolecarboxamide:Pyrophosphate Phosphoribosyltransferase (rxn03039_c), EC 2.4.2.7
   5-Amino-4-imidazolecarboxyamide + PRPP -> AICAR + PPi + H+  (cytosol)
   Genes: gva:HMPREF0424_0834 or syf:Synpcc7942_2454

31. Phosphoribosylaminoimidazole-Succinocarboxamide Synthetase (rxn37546_c), EC 6.3.2.6
   ATP + L-Aspartate + 5'-Phosphoribosyl-4-carboxy-5-aminoimidazole -> SAICAR + ADP + Phosphate + 2 H+  (cytosol)
   Genes: gva:HMPREF0424_1030

32. Adenylate Cyclase, Nucleus (rxn35429_c), EC 4.6.1.1
   ATP -> cAMP + PPi + H+  (cytosol)
   Genes: arp:NIES39_A07050 or ter:Tery_3412 or aba:Acid345_2395

33. Guanylate Cyclase, Nucleus (rxn35443_c), EC 4.6.1.1, 4.6.1.2
   GTP -> cGMP + PPi + H+  (cytosol)
   Genes: arp:NIES39_A07050 or ter:Tery_3412 or aba:Acid345_2395

34. GTP:pyruvate 2-O-phosphotransferase (rxn35442_c), EC 2.7.1.40
   GDP + Phosphoenolpyruvate + H+ <-> Pyruvate + GTP  (cytosol)
   Genes: gva:HMPREF0424_0607

35. dATP:pyruvate O2-phosphotransferase (rxn35430_c), EC 2.7.1.40
   Phosphoenolpyruvate + H+ + dGDP <-> dGTP + Pyruvate  (cytosol)
   Genes: gva:HMPREF0424_0607

36. dATP:pyruvate 2-O-phosphotransferase (rxn35439_c), EC 2.7.1.40
   dADP + Phosphoenolpyruvate + H+ <-> dATP + Pyruvate  (cytosol)
   Genes: gva:HMPREF0424_0607

37. 2'-Deoxyguanosine 5'-triphosphate diphosphohydrolase (rxn32974_c), EC 3.6.1.-, 3.6.1.19
   H2O + dGTP -> PPi + 2 H+ + dGMP  (cytosol)
   Genes: cst:CLOST_0588 or gva:HMPREF0424_0340

38. Dgmp Phosphotransferase (rxn32939_c), EC 2.7.4.12, 2.7.4.8
   dGMP + ATP + H+ <-> dGDP + ADP  (cytosol)
   Genes: gva:HMPREF0424_0915

39. 2'-Deoxyguanosine 5'-diphosphate:oxidized-thioredoxin (rxn30429_c), EC 1.17.4.1
   GDP + trdrd <-> H2O + dGDP + trdox  (cytosol)
   Genes: jpo:G7058_09485 or gvg:HMPREF0421_21332 or naa:Nps_03390 or gvg:HMPREF0421_21333

40. 2'-Deoxyadenosine 5'-diphosphate:oxidized-thioredoxin (rxn30428_c), EC 1.17.4.1
   ADP + trdrd <-> H2O + dADP + trdox  (cytosol)
   Genes: jpo:G7058_09485 or gvg:HMPREF0421_21332 or naa:Nps_03390 or gvg:HMPREF0421_21333

41. Atp:Damp Phosphotransferase (rxn32473_c), EC 2.7.4.11, 2.7.4.3
   ATP + H+ + dAMP <-> ADP + dADP  (cytosol)
   Genes: gva:HMPREF0424_0272

42. 2'-Deoxyguanosine 5'-monophosphate phosphohydrolase (rxn32378_c), EC 3.1.3.5
   H2O + dGMP -> Deoxyguanosine + Phosphate  (cytosol)
   Genes: bana:BARAN1_0251

43. dGTP triphosphohydrolase (rxn01352_c), EC 3.1.5.1
   H2O + dGTP <-> Triphosphate + Deoxyguanosine + H+  (cytosol)
   Genes: gva:HMPREF0424_1051

44. 3.6.4.9-RXN (rxn38233_c), EC 3.6.1.15, 3.6.1.3, 3.6.1.5
   H2O + ATP -> ADP + Phosphate + H+  (cytosol)
   Genes: sta:STHERM_c14920 or cmq:B840_02390 or cki:Calkr_2296 or opr:Ocepr_0567

45. Sulfate Adenylyltransferase (rxn33490_c), EC 2.7.7.4
   APS + PPi -> Sulfate + ATP  (cytosol)
   Genes: azt:TSH58p_03810 or rpe:RPE_1761 or gak:X907_0578

46. Adenylylsulfate Kinase (rxn27688_c), EC 2.7.1.25
   ATP + APS <-> 3-phosphoadenylylsulfate + ADP + H+  (cytosol)
   Genes: azt:TSH58p_03810 or rpe:RPE_1761 or gak:X907_0578

47. Glutamine Ribosylpyrophosphate 5-Phosphate Amidotransferase (rxn28100_c), EC 2.4.2.14
   H2O + L-Glutamine + PRPP -> PPi + L-Glutamate + H+ + 5-Phosphoribosylamine  (cytosol)
   Genes: gva:HMPREF0424_1032

48. Phosphoribosylglycinamide Synthetase (rxn27916_c), EC 6.3.4.13
   Glycine + 5-Phosphoribosylamine + ATP -> GAR + ADP + Phosphate + H+  (cytosol)
   Genes: gva:HMPREF0424_1034

49. 5'-Nucleotidase (rxn31973_c), EC 3.1.3.5
   H2O + AMP -> Phosphate + Adenosine  (cytosol)
   Genes: bana:BARAN1_0251

50. 2'-Deoxyadenosine 5'-monophosphate phosphohydrolase (rxn33474_c), EC 3.1.3.5
   dAMP + H2O -> Deoxyadenosine + Phosphate  (cytosol)
   Genes: bana:BARAN1_0251

51. Allantoinase (rxn19141_c), EC 3.5.2.5
   (S)-(+)-allantoin + H2O -> H+ + Allantoate  (cytosol)
   Genes: gva:HMPREF0424_0775

52. Allantoate deiminase (rxn33359_c), EC 3.5.3.9
   Allantoate + H2O + 2 H+ <-> Ureidoglycine + CO2 + NH3  (cytosol)
   Genes: gva:HMPREF0424_0773

53. APS:ATP adenylyltransferase (rxn35431_c), EC 2.7.7.53
   ATP + APS -> AppppA + Sulfate + H+  (cytosol)
   Genes: noy:EXE57_16890

54. P1,P4-Bis(5'-Adenosyl)-Tetraphosphate Adenylohydrolase (rxn00133_c), EC 3.6.1.17, 3.6.1.61
   H2O + AppppA <-> ATP + AMP + H+  (cytosol)
   Genes: pas:Pars_2202

55. ADP:ATP adenylyltransferase (rxn35428_c), EC 2.7.7.53
   ATP + ADP -> Phosphate + H+ + AppppA  (cytosol)
   Genes: noy:EXE57_16890

56. 2'-Deoxyinosine-5'-triphosphate pyrophosphohydrolase (rxn02518_c), EC 3.6.1.-, 3.6.1.19
   dITP + H2O -> dIMP + PPi + 2 H+  (cytosol)
   Genes: cst:CLOST_0588 or gva:HMPREF0424_0340

57. GTP diphosphohydrolase (diphosphate-forming) (rxn33568_c), EC 3.6.1.19, 3.6.1.8
   H2O + GTP -> PPi + 2 H+ + GMP  (cytosol)
   Genes: cst:CLOST_0588 or gva:HMPREF0424_0340

58. Inosine 5'-triphosphate pyrophosphohydrolase (rxn32148_c), EC 3.6.1.-, 3.6.1.19, 3.6.1.8
   ITP + H2O -> PPi + 2 H+ + IMP  (cytosol)
   Genes: cst:CLOST_0588 or gva:HMPREF0424_0340

59. Adenylokinase (rxn27685_c), EC 2.7.4.3
   ATP + AMP + H+ <-> 2 ADP  (cytosol)
   Genes: gva:HMPREF0424_0272

60. P1,P4-Bis(5'-nucleosyl)-tetraphosphate nucleotidohydrolase (rxn02020_c), EC 3.6.1.17
   XppppX + H2O -> H+ + XMP + XTP  (cytosol)
   Genes: pas:Pars_2202

61. XTP pyrophosphohydrolase (rxn01962_c), EC 3.6.1.-, 3.6.1.19, 3.6.1.66
   XTP + H2O -> PPi + 2 H+ + XMP  (cytosol)
   Genes: cst:CLOST_0588 or gva:HMPREF0424_0340

62. Bis(5'-Nucleosyl)-Tetraphosphatase (Asymmetrical) (rxn32324_c), EC 3.6.1.17
   GppppG + H2O -> GTP + H+ + GMP  (cytosol)
   Genes: pas:Pars_2202

Genes: gva:HMPREF0424_1031, gva:HMPREF0424_1034, gva:HMPREF0424_0704, gva:HMPREF0424_1091, gva:HMPREF0424_1033, erm:EYR00_11420, xpo:XPG1_2741, gva:HMPREF0424_0832, gva:HMPREF0424_0915, gva:HMPREF0424_1038, gva:HMPREF0424_0834, syf:Synpcc7942_2454, gva:HMPREF0424_1133, gva:HMPREF0424_0364, gva:HMPREF0424_0626, gva:HMPREF0424_1030, arp:NIES39_A07050, ter:Tery_3412, aba:Acid345_2395, gva:HMPREF0424_0667, gva:HMPREF0424_0607, sta:STHERM_c14920, cmq:B840_02390, cki:Calkr_2296, opr:Ocepr_0567, gva:HMPREF0424_0115, gva:HMPREF0424_0773, azt:TSH58p_03810, rpe:RPE_1761, gak:X907_0578, gva:HMPREF0424_1032, gvg:HMPREF0421_21146, jpo:G7058_09485, gvg:HMPREF0421_21332, naa:Nps_03390, gvg:HMPREF0421_21333, bana:BARAN1_0251, gva:HMPREF0424_0775, gva:HMPREF0424_1082, gva:HMPREF0424_0814, noy:EXE57_16890, cst:CLOST_0588, gva:HMPREF0424_0340, gva:HMPREF0424_1039, gva:HMPREF0424_1029, gva:HMPREF0424_0272, gva:HMPREF0424_1051, gva:HMPREF0424_0707, pas:Pars_2202